MapMan bin: Protein degradation > peptidase families > serine-type peptidase activities > mitochondrion Clp-type protease complex > ClpX chaperone component
Species: Ostreococcus lucimarinus
Database: MapMan bin assignment (Mercator4 X4, Ensembl Plants 39)
Identifier: 19.5.2.4.2
Parent bin: Protein degradation > peptidase families > serine-type peptidase activities > mitochondrion Clp-type protease complex

Genes assigned to this bin (3):
- ClpY_21 (ClpYQ (HslUV)-type protease, ATP-dependent subunit ClpY (HslU))
- ClpY_13 (ClpYQ (HslUV)-type protease, ATP-dependent subunit ClpY (HslU))
- ClpX1 (mitochondrial ClpX chaperone)
